Iron-sulfur cluster biosynthesis in Tuwongella immobilis

Class: Cofactor biosynthesis. Proteins placed by automatic annotation (unreviewed entries).

Member: cysteine desulfurase (EC 2.8.1.7). Genes: iscS (GMBLW1_09900, A0A6C2YMY4)
  (sulfur carrier)-H + L-cysteine = (sulfur carrier)-SH + L-alanine [RHEA:43892]
